Pathway: Arginine biosynthesis - Kineothrix sedimenti
KEGG pathway ksi00220
Organism: Kineothrix sedimenti (Prokaryotes > Bacteria > Clostridia > Kineothrix)
The steps and any description are KEGG's general ones. This genome's genes are matched to them by orthology.
Only part of this genome's gene assignments is listed here.
Class: Metabolism > Amino acid metabolism

Ornithine biosynthesis, glutamate => ornithine (module M00028, complete in this genome)
1. L-Glutamate => N-Acetyl-L-glutamate. Reaction R00259.
2. N-Acetyl-L-glutamate => N-Acetyl-L-glutamate 5-phosphate. ATP + N-Acetyl-L-glutamate <=> ADP + N-Acetyl-L-glutamate 5-phosphate (R02649, EC 2.7.2.8). Catalysed by acetylglutamate kinase: argB (V6984_17040).
3. N-Acetyl-L-glutamate 5-phosphate => N-Acetyl-L-glutamate 5-semialdehyde. N-Acetyl-L-glutamate 5-semialdehyde + Orthophosphate + NADP+ <=> N-Acetyl-L-glutamate 5-phosphate + NADPH + H+ (R03443, EC 1.2.1.38). Catalysed by N-acetyl-gamma-glutamyl-phosphate reductase: argC (V6984_17060).
4. N-Acetyl-L-glutamate 5-semialdehyde => N-Acetylornithine. N-Acetylornithine + 2-Oxoglutarate <=> N-Acetyl-L-glutamate 5-semialdehyde + L-Glutamate (R02283, EC 2.6.1.11). Catalysed by acetylornithine/N-succinyldiaminopimelate aminotransferase: V6984_17035.
5. N-Acetylornithine => L-Ornithine. Reaction R00669 or R02282.

Arginine biosynthesis, ornithine => arginine (module M00844, partly present)
1. Carbamoyl phosphate + L-Ornithine => L-Citrulline. Carbamoyl phosphate + L-Ornithine <=> Orthophosphate + L-Citrulline (R01398, EC 2.1.3.3). Catalysed by ornithine carbamoyltransferase: argF (V6984_02715).
2. L-Citrulline + L-Aspartate => N-(L-Arginino)succinate. Reaction R01954.
3. N-(L-Arginino)succinate => L-Arginine + Fumarate. N-(L-Arginino)succinate <=> Fumarate + L-Arginine (R01086, EC 4.3.2.1). Catalysed by argininosuccinate lyase: argH (V6984_11055).

Further reactions
L-Glutamate <=> Ammonia. L-Glutamate + NADP+ + H2O <=> 2-Oxoglutarate + Ammonia + NADPH + H+ (R00248, EC 1.4.1.4). Catalysed by glutamate dehydrogenase (NADP+): gdhA (V6984_14250).
2-Oxoglutarate => L-Glutamate. L-Alanine + 2-Oxoglutarate <=> Pyruvate + L-Glutamate (R00258, EC 2.6.1.2). Catalysed by alanine-synthesizing transaminase: V6984_20015.

Modules complete in this genome
Ornithine biosynthesis, glutamate => ornithine (M00028)
